Pathway: beta-Lactam resistance - Blautia obeum
KEGG pathway rob01501
Organism: Blautia obeum (Prokaryotes > Bacteria > Clostridia > Blautia)
Derived from the reference map by orthology, which does not show that the pathway is active here.
Class: Human Diseases > Drug resistance: antimicrobial

[Interactions and regulation (reference wiring, genes placed by orthology)]
CK5_09850 [penP]/CK5_14760 [penP] inhibits beta-Lactam antibiotics.
beta-Lactam antibiotics inhibits CK5_34740 [mrcA].
beta-Lactam antibiotics activates CK5_08890 [blaR1] group (CK5_08890 [blaR1], CK5_14490 [blaR1], CK5_27140 [blaR1], CK5_34400 [blaR1]).
CK5_08890 [blaR1] group inhibits CK5_08900 [blaI].
CK5_08900 [blaI] represses expression of CK5_09850 [penP]/CK5_14760 [penP].

[Genes]
CK5_08900: BlaI family transcriptional regulator, penicillinase repressor [K02171]
CK5_08890: Beta-lactamase class D [K02172]
CK5_14490: Antirepressor regulating drug resistance, predicted signal transduction N-terminal membrane component [K02172]
CK5_27140: Antirepressor regulating drug resistance, predicted signal transduction N-terminal membrane component [K02172]
CK5_34400: Beta-lactamase class D [K02172]
CK5_34740: penicillin-binding protein, 1A family [K05366; EC 2.4.99.28, 3.4.16.4]
CK5_09850: Beta-lactamase class A [K17836; EC 3.5.2.6]
CK5_14760: hypothetical protein [K17836; EC 3.5.2.6]

[Modules complete in this genome]
beta-Lactam resistance, Bla system (M00627)
